Target: Magea10
Organism: Mus musculus (translated from human by orthology)
Identifier: A2AMW4

Regulation collected from pathway and interaction resources:
1. Binding partners, no direction known: Gm55359 [HPRD, HuRI, IntAct, SPIKE; PMID 16189514, 25416956, 32296183, 17145710]; H2-D1 [HINT, HPRD, SPIKE; PMID 15537658, 19177349, 8647853, 10363990, 16189514]; H2-D1 [HINT, HPRD, SPIKE; PMID 15537658, 19177349, 8647853, 10363990, 16189514]; H2-D1 [HINT, HPRD, SPIKE; PMID 15537658, 19177349, 8647853, 10363990, 16189514]; H2-D1 [HINT, HPRD, SPIKE; PMID 15537658, 19177349, 8647853, 10363990, 16189514]; H2-D1 [HINT, HPRD, SPIKE; PMID 15537658, 19177349, 8647853, 10363990, 16189514]; H2-Q10 [HINT, HPRD, SPIKE; PMID 15537658, 19177349, 8647853, 10363990, 16189514]; H2-Q7 [HINT, HPRD, SPIKE; PMID 15537658, 19177349, 8647853, 10363990, 16189514]; H2-T5 [HINT, HPRD, SPIKE; PMID 15537658, 19177349, 8647853, 10363990, 16189514]; Hdac1 [HPRD, NetPath; PMID 15316101]; Mief1 [HPRD, HuRI, IntAct, SPIKE; PMID 16189514, 25416956, 32296183, 17145710]; Ncoa2 [Cui2007, Wang]; Sh3glb2 [HPRD, IntAct, SPIKE; PMID 16189514, 27107012]; Snw1 [CancerCellMap, Cui2007, HINT, HPRD, Lit-BM-17, Wang; PMID 15316101, 28459460]; Trim31 [HINT, HPRD, IntAct, Lit-BM-17, SPIKE; PMID 25590999, 16189514, 25416956]; Uqcrb [HPRD, SPIKE; PMID 16189514]